# Nicotinate and nicotinamide metabolism - Burkholderia mayonis
KEGG pathway buu00760
Organism: Burkholderia mayonis (Prokaryotes > Bacteria > Betaproteobacteria > Burkholderia)
Genes are placed on KEGG's reference pathway by orthology. The organism may not use every step.
Class: Metabolism > Metabolism of cofactors and vitamins

## NAD biosynthesis, aspartate => quinolinate => NAD (module M00115, complete in this genome)
1. L-Aspartate => Iminoaspartate. L-Aspartate + Oxygen <=> Iminoaspartate + Hydrogen peroxide (R00481, EC 1.4.3.16). Catalysed by L-aspartate oxidase: WS70_04610. Alternatively: L-Aspartate + NAD+ <=> Iminoaspartate + NADH + H+ (R07410, EC 1.4.1.21). Catalysed by aspartate dehydrogenase: WS70_21935. Alternatively: L-Aspartate + NADP+ <=> Iminoaspartate + NADPH + H+ (R07407, EC 1.4.1.21). Catalysed by aspartate dehydrogenase: WS70_21935.
2. Iminoaspartate => Quinolinate. Quinolinate + 2 H2O + Orthophosphate <=> Iminoaspartate + Glycerone phosphate (R04292, EC 2.5.1.72). Catalysed by quinolinate synthase: WS70_04600.
3. Quinolinate => Nicotinate D-ribonucleotide. Nicotinate D-ribonucleotide + Diphosphate + CO2 <=> Quinolinate + 5-Phospho-alpha-D-ribose 1-diphosphate (R03348, EC 2.4.2.19). Catalysed by nicotinate-nucleotide pyrophosphorylase (carboxylating): WS70_04605.
4. Nicotinate D-ribonucleotide <=> Deamino-NAD+. ATP + Nicotinate D-ribonucleotide <=> Diphosphate + Deamino-NAD+ (R03005, EC 2.7.7.18). Catalysed by nicotinate-nucleotide adenylyltransferase: WS70_12005.
5. Deamino-NAD+ => NAD+. ATP + Deamino-NAD+ + L-Glutamine + H2O <=> AMP + Diphosphate + NAD+ + L-Glutamate (R00257, EC 6.3.5.1). Catalysed by NAD+ synthase (glutamine-hydrolysing): WS70_05045.

## Further reactions
* Nicotinate => 6-Hydroxynicotinate. Nicotinate + H2O + 2 Ferricytochrome <=> 6-Hydroxynicotinate + 2 Ferrocytochrome + 2 H+ (R09473, EC 1.17.2.1). Catalysed by nicotinate dehydrogenase subunit A: WS70_19570; nicotinate dehydrogenase subunit B: WS70_19565.
* Succinate semialdehyde => Succinate. Succinate semialdehyde + NAD+ + H2O <=> Succinate + NADH + H+ (R00713, EC 1.2.1.16). Catalysed by succinate-semialdehyde dehydrogenase / glutarate-semialdehyde dehydrogenase: gabD (WS70_17320), gabD (WS70_18790).
* Succinate semialdehyde => Succinate. Succinate semialdehyde + NADP+ + H2O <=> Succinate + NADPH + H+ (R00714, EC 1.2.1.16, 1.2.1.79). Catalysed by succinate-semialdehyde dehydrogenase / glutarate-semialdehyde dehydrogenase: gabD.
* Nicotinate D-ribonucleotide <=> Nicotinate. Nicotinate D-ribonucleotide + Diphosphate + ADP + Orthophosphate <=> Nicotinate + 5-Phospho-alpha-D-ribose 1-diphosphate + ATP + H2O + H+ (R01724, EC 6.3.4.21). Catalysed by nicotinate phosphoribosyltransferase: WS70_05370, WS70_14180.
* Nicotinate D-ribonucleotide => Nicotinate D-ribonucleoside. Nicotinate D-ribonucleotide + H2O <=> Nicotinate D-ribonucleoside + Orthophosphate (R03346, EC 3.1.3.5). Catalysed by 5'/3'-nucleotidase: WS70_09285.
* Nicotinamide => Nicotinate. Nicotinamide + H2O <=> Nicotinate + Ammonia (R01268, EC 3.5.1.19). Catalysed by nicotinamidase/pyrazinamidase: WS70_07465.
* Nicotinamide D-ribonucleotide <=> NAD+. ATP + Nicotinamide D-ribonucleotide <=> Diphosphate + NAD+ (R00137, EC 2.7.7.18). Catalysed by nicotinate-nucleotide adenylyltransferase: WS70_12005.
* NAD+ => NADP+. ATP + NAD+ <=> ADP + NADP+ (R00104, EC 2.7.1.23). Catalysed by NAD+ kinase: ppnK (WS70_03545).
* NAD+ <=> NADP+. NADPH + NAD+ + H+ <=> NADP+ + NADH + H+ (R13176, EC 7.1.1.1). Catalysed by proton-translocating NAD(P)+ transhydrogenase subunit alpha: WS70_03305, WS70_03310; proton-translocating NAD(P)+ transhydrogenase subunit beta: WS70_03315.
* Nicotinamide D-ribonucleotide => Nicotinate D-ribonucleotide. Nicotinamide D-ribonucleotide + H2O <=> Nicotinate D-ribonucleotide + Ammonia (R02322, EC 3.5.1.42). Catalysed by nicotinamide-nucleotide amidase: WS70_02970.
* Nicotinamide D-ribonucleotide => Nicotinamide-beta-riboside. Nicotinamide D-ribonucleotide + H2O <=> Nicotinamide-beta-riboside + Orthophosphate (R02323, EC 3.1.3.5). Catalysed by 5'/3'-nucleotidase: WS70_09285.

## Modules complete in this genome
* NAD biosynthesis, aspartate => quinolinate => NAD (M00115)
